Histidine metabolism in Buchnera aphidicola str Ua Uroleucon ambrosiae
Subsystem of EMBL GEMs Buchnera aphidicola str Ua Uroleucon ambrosiae, a genome-scale metabolic model of Buchnera aphidicola str Ua Uroleucon ambrosiae. It holds 13 reactions and 9 genes.
The model file names no subsystems; reactions are grouped by the subsystem or pathway that their identifiers have in BiGG, VMH, KEGG or MetaCyc, so a group may be only a fragment of its pathway.

1. Phosphoribosylpyrophosphate synthetase (PRPPS), EC 2.7.6.1
   ATP + Alpha-D-Ribose 5-phosphate <=> AMP + H+ + 5-Phospho-alpha-D-ribose 1-diphosphate  (cytosol)
   Genes: WP_044035101.1

2. ATP phosphoribosyltransferase (ATPPRT), EC 2.4.2.17
   ATP + 5-Phospho-alpha-D-ribose 1-diphosphate => Diphosphate + 1-(5-Phosphoribosyl)-ATP  (cytosol)
   Genes: WP_014499824.1

3. Phosphoribosyl-ATP pyrophosphatase (PRATPP), EC 3.6.1.31
   H2O + 1-(5-Phosphoribosyl)-ATP => H+ + Diphosphate + 1-(5-Phosphoribosyl)-AMP  (cytosol)
   Genes: WP_014499831.1

4. Phosphoribosyl-AMP cyclohydrolase (PRAMPC), EC 3.5.4.19
   H2O + 1-(5-Phosphoribosyl)-AMP => 1-(5-Phosphoribosyl)-5-[(5-phosphoribosylamino)methylideneamino]imidazole-4-carboxamide  (cytosol)
   Genes: WP_014499831.1

5. 1-(5-phosphoribosyl)-5-[(5-phosphoribosylamino)methylideneamino)imidazole-4-carboxamide isomerase (PRMICI), EC 5.3.1.16
   1-(5-Phosphoribosyl)-5-[(5-phosphoribosylamino)methylideneamino]imidazole-4-carboxamide <=> 5-[(5-phospho-1-deoxyribulos-1-ylamino)methylideneamino]-1-(5-phosphoribosyl)imidazole-4-carboxamide  (cytosol)
   Genes: WP_014499829.1

6. Imidazole-glycerol-3-phosphate synthase (IG3PS), EC 4.1.3.-
   L-Glutamine + 5-[(5-phospho-1-deoxyribulos-1-ylamino)methylideneamino]-1-(5-phosphoribosyl)imidazole-4-carboxamide => 5-Amino-1-(5-Phospho-D-ribosyl)imidazole-4-carboxamide + D-erythro-1-(Imidazol-4-yl)glycerol 3-phosphate + L-Glutamate + H+  (cytosol)
   Genes: WP_014499828.1 and WP_014499830.1

7. Imidazoleglycerol-phosphate dehydratase (IGPDH), EC 4.2.1.19
   D-erythro-1-(Imidazol-4-yl)glycerol 3-phosphate => H2O + 3-(Imidazol-4-yl)-2-oxopropyl phosphate  (cytosol)
   Genes: WP_014499827.1

8. Histidinol-phosphate transaminase (HSTPT), EC 2.6.1.9
   L-Glutamate + 3-(Imidazol-4-yl)-2-oxopropyl phosphate => 2-Oxoglutarate + L-Histidinol phosphate  (cytosol)
   Genes: WP_014499826.1

9. Histidinol-phosphatase (HISTP), EC 3.1.3.15
   H2O + L-Histidinol phosphate => L-Histidinol + Phosphate  (cytosol)
   Genes: WP_014499827.1

10. Histidinol dehydrogenase (HISTD), EC 1.1.1.23
   H2O + L-Histidinol + 2 Nicotinamide adenine dinucleotide => 3 H+ + L-Histidine + 2 Nicotinamide adenine dinucleotide - reduced  (cytosol)
   Genes: WP_014499825.1

11. Histidase r (HISDr), EC 4.3.1.3
   L-Histidine => Ammonium + Urocanate  (cytosol)

12. Urocanase (URCN), EC 4.2.1.49
   H2O + Urocanate => 4-Imidazolone-5-propanoate  (cytosol)

13. Imidazolonepropionase (IZPN), EC 3.5.2.7
   H2O + 4-Imidazolone-5-propanoate => H+ + N-Formimidoyl-L-glutamate  (cytosol)